One subsystem of Gut microbiome atlas model msp_0951, a genome-scale metabolic model of unclassified Alistipes (metagenomic species pangenome msp_0951): 3 reactions.
The model file names no subsystems; reactions are grouped by the subsystem or pathway that their identifiers have in BiGG, VMH, KEGG or MetaCyc, so a group may be only a fragment of its pathway.

reaction | equation | compartment | EC | gene rule | PMID
3'-Phospho-5'-adenylyl sulfate 3'(2')-phosphohydrolase | H2O + 3-phosphoadenylylsulfate => Phosphate + H+ + APS | cytosol | 3.1.3.7 | - | -
Sulfur:oxygen oxidoreductase | H2O + O2 + S => H+ + Sulfite | cytosol | 1.13.11.18 | - | -
Sulfite:oxygen oxidoreductase | H2O + O2 + Sulfite => H2O2 + Sulfate + H+ | cytosol | 1.8.3.1 | - | -

Subsystem: Sulfur metabolism